MapMan bin: Secondary metabolism > phenolics > p-coumaroyl-CoA biosynthesis
Species: Carica papaya
Database: MapMan bin assignment (PLAZA 5.0)
Identifier: 9.2.1
Parent bin: Secondary metabolism > phenolics
Child terms with annotated genes: Secondary metabolism > phenolics > p-coumaroyl-CoA biosynthesis > phenylalanine ammonia lyase activity (7); Secondary metabolism > phenolics > p-coumaroyl-CoA biosynthesis > cinnamate 4-hydroxylase (C4H) (1); Secondary metabolism > phenolics > p-coumaroyl-CoA biosynthesis > p-coumarate:CoA ligase (4CL) (3)

Secondary metabolism > phenolics > p-coumaroyl-CoA biosynthesis > phenylalanine ammonia lyase activity (7):
- Cpa.g.sc10.160
- Cpa.g.sc119.71
- Cpa.g.sc119.78
- Cpa.g.sc2443.2
- Cpa.g.sc390.3
- Cpa.g.sc75.49
- Cpa.g.sc92.120

Secondary metabolism > phenolics > p-coumaroyl-CoA biosynthesis > cinnamate 4-hydroxylase (C4H) (1):
Cpa.g.sc2.290

Secondary metabolism > phenolics > p-coumaroyl-CoA biosynthesis > p-coumarate:CoA ligase (4CL) (3):
- Cpa.g.sc233.15
- Cpa.g.sc2471.2
- Cpa.g.sc95.61
